Organism: Homo sapiens
Evidence: text mining, prediction, high-throughput screens or automatic expansion of pathway diagrams; not curated as such by hand

Text-mined or predicted regulation:
Transcription factors without a cited paper, each regulates transcription of [this gene product]: CTCF [ENCODE-proximal]; HNF4A [PAZAR, DoRothEA confidence D]; STAT1 [HOCOMOCO, PAZAR, DoRothEA confidence C]
Phosphorylation at Ser199 by RIPK1 [REACH; PMID 25493335]

Target: RIPK3
Identifier: Q9Y572
Protein name: Receptor-interacting serine/threonine-protein kinase 3